Aromatic Compound degradation in Limnochorda pilosa HC45
Subsystem of EMBL GEMs Limnochorda pilosa HC45, a genome-scale metabolic model of Limnochorda pilosa HC45. It holds 3 reactions and 1 gene.
The model file names no subsystems; reactions are grouped by the subsystem or pathway that their identifiers have in BiGG, VMH, KEGG or MetaCyc, so a group may be only a fragment of its pathway.

1. Benzyl alcohol dehydrogenase (BZALDH), EC 1.1.1.90
   NAD+ + Benzyl alcohol <=> H+ + NADH + Benzaldehyde  (cytosol)

2. Benzaldehyde dehydrogenase (BZDH), EC 1.2.1.29
   H2O + NAD+ + Benzaldehyde => 2 H+ + NADH + Benzoate  (cytosol)
   Genes: WP_068137488.1

3. VNDH 2 (VNDH_2), EC 1.2.1.64
   H2O + NAD+ + 4-Hydroxybenzaldehyde => 4-Hydroxybenzoate + 2 H+ + NADH  (cytosol)
   Genes: WP_068137488.1